Pathway: Phosphotransferase system (PTS) - Shewanella livingstonensis
KEGG pathway slj02060
Organism: Shewanella livingstonensis (Prokaryotes > Bacteria > other Gammaproteobacteria > Shewanella)
Genes are placed on KEGG's reference pathway by orthology. The organism may not use every step.
Class: Environmental Information Processing > Membrane transport

[Interactions and regulation (reference wiring, genes placed by orthology)]
  ptsP activates EGC82_12910 [ptsH] by phosphorylation.
  EGC82_12910 [ptsH] activates the complex of EGC82_12920 [crr] + EGC82_15010 [ptsG] and EGC82_12920 [crr] by phosphorylation.
  The complex of EGC82_12920 [crr] + EGC82_15010 [ptsG] is linked to D-Glucose 6-phosphate (relation type not given).
  EGC82_12920 [crr] is linked to Maltose 6'-phosphate/D-Glucose 6-phosphate (relation type not given).
  EGC82_12920 [crr] is linked to Arbutin 6-phosphate/Salicin 6-phosphate/6-Phospho-beta-D-glucosyl-(1,4)-D-glucose (relation type not given).
  EGC82_12920 [crr] is linked to N-Acetylmuramic acid 6-phosphate (relation type not given).
  EGC82_12920 [crr] is linked to alpha,alpha'-Trehalose 6-phosphate (relation type not given).
  D-Glucose is linked to the complex of EGC82_12920 [crr] + EGC82_15010 [ptsG] (relation type not given).
  Maltose/D-Glucose is linked to EGC82_12920 [crr] (relation type not given).
  ptsP activates EGC82_19225 [ptsO] by phosphorylation.
  EGC82_19225 [ptsO] activates ptsN by phosphorylation.
  Arbutin/Salicin/Cellobiose is linked to EGC82_12920 [crr] (relation type not given).
  Nitrogen is linked to ptsN (relation type not given).
  alpha,alpha-Trehalose is linked to EGC82_12920 [crr] (relation type not given).
  N-Acetylmuramate is linked to EGC82_12920 [crr] (relation type not given).

[Genes]
  ptsP (EGC82_12915): phosphoenolpyruvate--protein phosphotransferase [K08483; EC 2.7.3.9]
  EGC82_12910: HPr family phosphocarrier protein [K02784]
  EGC82_12920: PTS glucose transporter subunit IIA [K02777; EC 2.7.1.-]
  EGC82_15010: PTS glucose transporter subunit IIBC [K02779; EC 2.7.1.199]
  ptsP (EGC82_16900): phosphoenolpyruvate-protein phosphotransferase PtsP [K08484; EC 2.7.3.9]
  EGC82_19225: HPr family phosphocarrier protein [K08485]
  ptsN (EGC82_19215): PTS IIA-like nitrogen-regulatory protein PtsN [K02806; EC 2.7.1.-]
